UMP biosynthesis via de novo pathway in Sphingorhabdus wooponensis

Class: Pyrimidine metabolism. Proteins placed by automatic annotation (unreviewed entries).

Sub-pathway: (S)-dihydroorotate from bicarbonate
Step 1 of 3: carbamoyl-phosphate synthase (glutamine-hydrolyzing) (EC 6.3.5.5); glutaminase (EC 3.5.1.2). Genes: carA (D7D48_04320, A0A3R8R836)
  hydrogencarbonate + L-glutamine + 2 ATP + H2O = carbamoyl phosphate + L-glutamate + 2 ADP + phosphate + 2 H(+) [RHEA:18633]
  L-glutamine + H2O = L-glutamate + NH4(+) [RHEA:15889]
Step 1 of 3: carbamoyl-phosphate synthase (glutamine-hydrolyzing) (EC 6.3.5.5); carbamoyl-phosphate synthase (ammonia) (EC 6.3.4.16). Genes: carB (D7D48_04325, A0A426RSZ9)
  hydrogencarbonate + L-glutamine + 2 ATP + H2O = carbamoyl phosphate + L-glutamate + 2 ADP + phosphate + 2 H(+) [RHEA:18633]
  hydrogencarbonate + NH4(+) + 2 ATP = carbamoyl phosphate + 2 ADP + phosphate + 2 H(+) [RHEA:18029]
Step 2 of 3: aspartate carbamoyltransferase (EC 2.1.3.2). Genes: pyrB (D7D48_03920, A0A3R8R4X8)
  carbamoyl phosphate + L-aspartate = N-carbamoyl-L-aspartate + phosphate + H(+) [RHEA:20013]
Step 3 of 3: dihydroorotase (EC 3.5.2.3). Genes: pyrC (D7D48_01480, A0A3R8RC71)
  (S)-dihydroorotate + H2O = N-carbamoyl-L-aspartate + H(+) [RHEA:24296]

Sub-pathway: orotate from (S)-dihydroorotate (quinone route)
Step 1 of 1: dihydroorotate dehydrogenase (quinone) (EC 1.3.5.2). Genes: pyrD (D7D48_02020, A0A3R8RCC1)
  (S)-dihydroorotate + a quinone = orotate + a quinol [RHEA:30187]

Sub-pathway: UMP from orotate
Step 1 of 2: orotate phosphoribosyltransferase (EC 2.4.2.10). Genes: pyrE (D7D48_09400, A0A3R8RRU2)
  orotidine 5'-phosphate + diphosphate = orotate + 5-phospho-alpha-D-ribose 1-diphosphate [RHEA:10380]
Step 2 of 2: orotidine-5'-phosphate decarboxylase (EC 4.1.1.23). Genes: pyrF (D7D48_05605, A0A426RTJ0)
  orotidine 5'-phosphate + H(+) = UMP + CO2 [RHEA:11596]
